Pathway: N-Glycan biosynthesis - Liolophura japonica (common chiton)
KEGG pathway ljp00510
Organism: Liolophura japonica (common chiton) (Eukaryotes > Animals > other Protostomes > Mollusks)
Derived from the reference map by orthology, which does not show that the pathway is active here.
Only part of this genome's gene assignments is listed here.
Class: Metabolism > Glycan biosynthesis and metabolism

[N-glycan precursor biosynthesis (module M00055, complete in this genome)]
(1) Dolichyl phosphate => N-Acetyl-D-glucosaminyldiphosphodolichol. UDP-N-acetyl-alpha-D-glucosamine + Dolichyl phosphate <=> UMP + N-Acetyl-D-glucosaminyldiphosphodolichol (R05969, EC 2.7.8.15). Catalysed by UDP-N-acetylglucosamine--dolichyl-phosphate N-acetylglucosaminephosphotransferase: 135479452.
(2) N-Acetyl-D-glucosaminyldiphosphodolichol => N,N'-Chitobiosyldiphosphodolichol. UDP-N-acetyl-D-glucosamine + N-Acetyl-D-glucosaminyldiphosphodolichol <=> UDP + N,N'-Chitobiosyldiphosphodolichol (R05970, EC 2.4.1.141). Catalysed by beta-1,4-N-acetylglucosaminyltransferase: 135462929; beta-1,4-N-acetylglucosaminyltransferase: 135471758.
(3) N,N'-Chitobiosyldiphosphodolichol => (GlcNAc)2 (Man)1 (PP-Dol)1. GDP-D-mannose + N,N'-Chitobiosyldiphosphodolichol <=> GDP + G00003 (R05972, EC 2.4.1.142). Catalysed by beta-1,4-mannosyltransferase: 135476669.
(4) (GlcNAc)2 (Man)1 (PP-Dol)1 => (GlcNAc)2 (Man)2 (PP-Dol)1. GDP-D-mannose + G00003 <=> GDP + G00004 (R05973, EC 2.4.1.132). Catalysed by alpha-1,3/alpha-1,6-mannosyltransferase: 135470019.
(5) (GlcNAc)2 (Man)2 (PP-Dol)1 => (GlcNAc)2 (Man)3 (PP-Dol)1. GDP-D-mannose + G00004 <=> GDP + G00005 (R06238, EC 2.4.1.257). Catalysed by alpha-1,3/alpha-1,6-mannosyltransferase: 135470019.
(6) (GlcNAc)2 (Man)3 (PP-Dol)1 => (GlcNAc)2 (Man)4 (PP-Dol)1. G00005 + GDP-D-mannose <=> G10526 + GDP (R06127, EC 2.4.1.131). Catalysed by alpha-1,2-mannosyltransferase: 135473100.
(7) (GlcNAc)2 (Man)4 (PP-Dol)1 => (GlcNAc)2 (Man)5 (PP-Dol)1. G10526 + GDP-D-mannose <=> G00006 + GDP (R06128, EC 2.4.1.131). Catalysed by alpha-1,2-mannosyltransferase: 135473100.
(8) (GlcNAc)2 (Man)5 (PP-Dol)1 => (GlcNAc)2 (Man)6 (PP-Dol)1. Dolichyl phosphate D-mannose + G00006 <=> Dolichyl phosphate + G10595 (R06258, EC 2.4.1.258). Catalysed by alpha-1,3-mannosyltransferase: 135475505.
(9) (GlcNAc)2 (Man)6 (PP-Dol)1 => (GlcNAc)2 (Man)7 (PP-Dol)1. Dolichyl phosphate D-mannose + G10595 <=> Dolichyl phosphate + G10596 (R06259, EC 2.4.1.259). Catalysed by alpha-1,2-mannosyltransferase: 135479072.
(10) (GlcNAc)2 (Man)7 (PP-Dol)1 => (GlcNAc)2 (Man)8 (PP-Dol)1. Dolichyl phosphate D-mannose + G10596 <=> Dolichyl phosphate + G10597 (R06260, EC 2.4.1.260). Catalysed by alpha-1,6-mannosyltransferase: 135471386.
(11) (GlcNAc)2 (Man)8 (PP-Dol)1 => (GlcNAc)2 (Man)9 (PP-Dol)1. Dolichyl phosphate D-mannose + G10597 <=> Dolichyl phosphate + G00007 (R06261, EC 2.4.1.261). Catalysed by alpha-1,2-mannosyltransferase: 135479072.
(12) From the substrate of step 1: Dolichyl phosphate => Dolichyl beta-D-glucosyl phosphate. UDP-glucose + Dolichyl phosphate <=> UDP + Dolichyl beta-D-glucosyl phosphate (R01005, EC 2.4.1.117). Catalysed by dolichyl-phosphate beta-glucosyltransferase: 135473460.
(13) Dolichyl beta-D-glucosyl phosphate + (GlcNAc)2 (Man)9 (PP-Dol)1 => (Glc)1 (GlcNAc)2 (Man)9 (PP-Dol)1. Dolichyl D-glucosyl phosphate + G00007 <=> Dolichyl phosphate + G10598 (R06262, EC 2.4.1.267). Catalysed by alpha-1,3-glucosyltransferase: 135470598.
(14) (Glc)1 (GlcNAc)2 (Man)9 (PP-Dol)1 => (Glc)2 (GlcNAc)2 (Man)9 (PP-Dol)1. Dolichyl D-glucosyl phosphate + G10598 <=> Dolichyl phosphate + G10599 (R06263, EC 2.4.1.265). Catalysed by alpha-1,3-glucosyltransferase: 135474095.
(15) (Glc)2 (GlcNAc)2 (Man)9 (PP-Dol)1 => (Glc)3 (GlcNAc)2 (Man)9 (PP-Dol)1. Dolichyl D-glucosyl phosphate + G10599 <=> Dolichyl phosphate + G00008 (R06264, EC 2.4.1.256). Catalysed by alpha-1,2-glucosyltransferase: 135471526.

[N-glycan precursor trimming (module M00073, complete in this genome)]
(1) (Glc)3 (GlcNAc)2 (Man)9 (Asn)1 => (Glc)2 (GlcNAc)2 (Man)9 (Asn)1. H2O + G00009 <=> beta-D-Glucose + G00171 (R05979, EC 3.2.1.106). Catalysed by mannosyl-oligosaccharide glucosidase: 135468096.
(2) (Glc)2 (GlcNAc)2 (Man)9 (Asn)1 => (Glc)1 (GlcNAc)2 (Man)9 (Asn)1. H2O + G00171 <=> D-Glucose + G00010 (R05980, EC 3.2.1.207). Catalysed by mannosyl-oligosaccharide alpha-1,3-glucosidase: 135466371.
(3) (Glc)1 (GlcNAc)2 (Man)9 (Asn)1 => (GlcNAc)2 (Man)9 (Asn)1. H2O + G00010 <=> D-Glucose + G00011 (R05981, EC 3.2.1.207). Catalysed by mannosyl-oligosaccharide alpha-1,3-glucosidase: 135466371.
(4) (GlcNAc)2 (Man)9 (Asn)1 => (GlcNAc)2 (Man)8 (Asn)1. H2O + G00011 <=> D-Mannose + G10694 (R06722, EC 3.2.1.209). Catalysed by endoplasmic reticulum Man9GlcNAc2 1,2-alpha-mannosidase: 135480889.
(5) (GlcNAc)2 (Man)8 (Asn)1 => (GlcNAc)2 (Man)5 (Asn)1. G10694 + 3 H2O <=> G00012 + 3 D-Mannose (R12479, EC 3.2.1.113). Catalysed by mannosyl-oligosaccharide alpha-1,2-mannosidase: 135478325.

[N-glycan biosynthesis, complex type (module M00075, partly present)]
(1) (GlcNAc)3 (Man)5 (Asn)1 => (GlcNAc)3 (Man)3 (Asn)1. Reaction R05984.
(2) (GlcNAc)3 (Man)3 (Asn)1 => (GlcNAc)4 (Man)3 (Asn)1. UDP-N-acetyl-D-glucosamine + G00014 <=> UDP + G00015 (R05985, EC 2.4.1.143). Catalysed by alpha-1,6-mannosyl-glycoprotein beta-1,2-N-acetylglucosaminyltransferase: 135466356.
(3) (GlcNAc)4 (Man)3 (Asn)1 => (GlcNAc)5 (Man)3 (Asn)1. UDP-N-acetyl-D-glucosamine + G00015 <=> UDP + G00019 (R05986, EC 2.4.1.144). Catalysed by beta-1,4-mannosyl-glycoprotein beta-1,4-N-acetylglucosaminyltransferase: 135471599.
(4) From the product of step 2: (GlcNAc)4 (Man)3 (Asn)1 => (GlcNAc)5 (Man)3 (Asn)1. Reaction R05987.
(5) (GlcNAc)5 (Man)3 (Asn)1 => (GlcNAc)6 (Man)3 (Asn)1. UDP-N-acetyl-D-glucosamine + G00020 <=> UDP + G00021 (R05991, EC 2.4.1.155). Catalysed by alpha-1,3(6)-mannosylglycoprotein beta-1,6-N-acetyl-glucosaminyltransferase: 135464600.
(6) (GlcNAc)6 (Man)3 (Asn)1 => (GlcNAc)7 (Man)3 (Asn)1. UDP-N-acetyl-D-glucosamine + G00021 <=> UDP + G00022 (R05992, EC 2.4.1.201). Catalysed by alpha-1,3-mannosylglycoprotein beta-1,4-N-acetylglucosaminyltransferase C: 135479507.
(7) From the product of step 2: (GlcNAc)4 (Man)3 (Asn)1 => Core fucose. GDP-L-fucose + G00015 <=> GDP + Core fucose (R05988, EC 2.4.1.68). Catalysed by glycoprotein 6-alpha-L-fucosyltransferase: 135466376.
(8) Core fucose => (Gal)2 (GlcNAc)4 (LFuc)1 (Man)3 (Asn)1. Reaction R05989.
(9) (Gal)2 (GlcNAc)4 (LFuc)1 (Man)3 (Asn)1 => DS 3. Reaction R05990.

[Further reactions]
* (Glc)3 (GlcNAc)2 (Man)9 (PP-Dol)1 + Protein asparagine => Dolichyl diphosphate + (Glc)3 (GlcNAc)2 (Man)9 (Asn)1. Protein asparagine + G00008 <=> Dolichyl diphosphate + G00009 (R05976, EC 2.4.99.18). Catalysed by dolichyl-diphosphooligosaccharide---protein glycosyltransferase: 135464176; dolichyl-diphosphooligosaccharide---protein glycosyltransferase subunit 1 (ribophorin I): 135471142; dolichyl-diphosphooligosaccharide---protein glycosyltransferase subunit 2 (ribophorin II): 135463624; dolichyl-diphosphooligosaccharide---protein glycosyltransferase subunit DDOST/WBP1: 135475025; dolichyl-diphosphooligosaccharide---protein glycosyltransferase subunit MAGT1/TUSC3: 135472180; oligosaccharyltransferase complex subunit OSTC: 135480574; dolichyl-diphosphooligosaccharide--protein glycosyltransferase subunit KCP2: 135473854.
* Dolichol => Dolichyl phosphate. CTP + Dolichol <=> CDP + Dolichyl phosphate (R01018, EC 2.7.1.108). Catalysed by dolichol kinase: 135473380.
* GDP-mannose + Dolichyl phosphate => Dolichyl phosphate D-mannose. GDP-mannose + Dolichyl phosphate <=> GDP + Dolichyl phosphate D-mannose (R01009, EC 2.4.1.83). Catalysed by dolichol-phosphate mannosyltransferase: 135475289; dolichol phosphate-mannose biosynthesis regulatory protein: 135480299; dolichol-phosphate mannosyltransferase subunit 3: 135471744.
* (GlcNAc)2 (Man)5 (Asn)1 => (GlcNAc)3 (Man)5 (Asn)1. UDP-N-acetyl-D-glucosamine + G00012 <=> UDP + G00013 (R05983, EC 2.4.1.101). Catalysed by alpha-1,3-mannosyl-glycoprotein beta-1,2-N-acetylglucosaminyltransferase: 135462662.
* Dolichyl diphosphate => Dolichyl phosphate. Dolichyl diphosphate + H2O <=> Dolichyl phosphate + Orthophosphate (R01004, EC 3.6.1.43). Catalysed by dolichyldiphosphatase: 135480282.

[Interactions and regulation (reference wiring, genes placed by orthology)]
* 135480889 [MAN1B] is linked to 135478325 [MAN1A_C] (relation type not given).
* 135478325 [MAN1A_C] is linked to 135462662 [MGAT1] (relation type not given).

[Modules complete in this genome]
* N-glycan precursor biosynthesis (M00055)
* N-glycan precursor trimming (M00073)
